DNA Double Strand Break Response

Organism: Caenorhabditis elegans
Source: Reactome R-CEL-5693606; GO: double-strand break repair (GO:0006302)

Inferred computationally, by protein orthology, from the curated human pathway; names of forms and residue numbers follow that pathway's proteins.

References, PMID: 20965415

Part of: DNA Double-Strand Break Repair
Child pathways:
- Sensing of DNA Double Strand Breaks (followed by: Recruitment and ATM-mediated phosphorylation of repair and signaling proteins at DNA double strand breaks)
- Recruitment and ATM-mediated phosphorylation of repair and signaling proteins at DNA double strand breaks

Genes (sub-pathways included) (4): chk-2, chkr-2, mre-11, rad-50